Tartrate degradation in Afipia felis

Class: Carbohydrate acid metabolism. Proteins placed by automatic annotation (unreviewed entries).

Sub-pathway: 2-hydroxy-3-oxosuccinate from L-tartrate
Step 1 of 1: tartrate dehydrogenase (EC 1.1.1.93); D-malate dehydrogenase (decarboxylating) (EC 1.1.1.83); tartrate decarboxylase (EC 4.1.1.73). Genes: dmlA (BN961_01257, A0A090MKA4)
  (2R,3R)-tartrate + NAD(+) = 2-hydroxy-3-oxosuccinate + NADH + H(+) [RHEA:15209]
  (R)-malate + NAD(+) = pyruvate + CO2 + NADH [RHEA:18365]
  (2R,3R)-tartrate + H(+) = (R)-glycerate + CO2 [RHEA:13317]
  tartrate + NAD(+) = 2-hydroxy-3-oxosuccinate + NADH + H(+) [RHEA:18853]
  (2R,3S)-tartrate + NAD(+) = 2-hydroxy-3-oxosuccinate + NADH + H(+) [RHEA:16457]
Step 1 of 1: tartrate dehydrogenase (EC 1.1.1.93); D-malate dehydrogenase (decarboxylating) (EC 1.1.1.83); tartrate decarboxylase (EC 4.1.1.73). Genes: ttuC' (BN961_02051, A0A090N7H9)
  tartrate + NAD(+) = 2-hydroxy-3-oxosuccinate + NADH + H(+) [RHEA:18853]
  (2R,3S)-tartrate + NAD(+) = 2-hydroxy-3-oxosuccinate + NADH + H(+) [RHEA:16457]
  (2R,3R)-tartrate + NAD(+) = 2-hydroxy-3-oxosuccinate + NADH + H(+) [RHEA:15209]
  (R)-malate + NAD(+) = pyruvate + CO2 + NADH [RHEA:18365]
  (2R,3R)-tartrate + H(+) = (R)-glycerate + CO2 [RHEA:13317]
